Clusters of the STRING functional association network
Organism: Manihot esculenta

Mixed, incl. Peptidase M3A/M3B catalytic domain, and Peptidase S9, serine active site: A0A2C9UBH7, A0A2C9UDP0, A0A2C9UIE4, A0A2C9UQT5, A0A2C9UVT3, A0A2C9V404, A0A2C9V7C0, A0A2C9VET9, A0A2C9VR02, A0A2C9VT12, A0A2C9VXJ3, A0A2C9W9Q5, A0A2C9WFZ3
Hypusine synthesis from eIF5A-lysine: A0A2C9UEP4, A0A2C9VIM0, A0A2C9VMR2, A0A2C9VP44, A0A2C9VWZ7, A0A2C9WMF7
Tripeptidyl-peptidase activity, and Aminopeptidase P, N-terminal: A0A2C9UBH7, A0A2C9UIE4, A0A2C9V404, A0A2C9VR02, A0A2C9VT12
Aminopeptidase N-like , N-terminal domain, and Serpin family: MANES_S016600, MANES_S016700, A0A251LKS8, A0A2C9U437, A0A2C9U488, A0A2C9UA05, A0A2C9UKE2, A0A2C9UXB4, A0A2C9V3N6, A0A2C9VJX6, A0A2C9W667
Ether hydrolase activity, and Serpin family: MANES_S016600, MANES_S016700, A0A251LKS8, A0A2C9U437, A0A2C9U488, A0A2C9W667
Aminopeptidase N-type, and Peptidase M18: A0A2C9UA05, A0A2C9UKE2, A0A2C9UXB4, A0A2C9V3N6, A0A2C9VJX6
Saposin-like type B, region 1, and Neurolysin/Thimet oligopeptidase, domain 2: A0A2C9UQV7, A0A2C9UST1, A0A2C9UU32, A0A2C9W9K9, A0A2C9WEJ4
Peptidase S9A, N-terminal domain, and RNAi-mediated antiviral immune response: A0A2C9UK40, A0A2C9USJ3, A0A2C9UWY1, A0A2C9UXU2, A0A2C9W8F8
Mixed, incl. Pepsin-like domain, plant, and Peptidase S9, prolyl oligopeptidase, catalytic domain: MANES_S080900, A0A251IQB4, A0A251L529, A0A2C9USH1, A0A2C9UWT0, A0A2C9V7W7, A0A2C9VEW4, A0A2C9VY00, A0A2C9W0K5, A0A2C9W1I1, A0A2C9W531, A0A2C9WB49, A0A2C9WCM9, A0A2C9WKW0, A0A2C9WLL3
Mixed, incl. Peptidase S9, prolyl oligopeptidase, catalytic domain, and Pepsin-like domain, plant: A0A251IQB4, A0A251L529, A0A2C9V7W7, A0A2C9VEW4, A0A2C9VY00, A0A2C9W0K5, A0A2C9W1I1, A0A2C9WB49, A0A2C9WKW0, A0A2C9WLL3
Peptidase S9, prolyl oligopeptidase, catalytic domain, and Peptidase M16, C-terminal: A0A251IQB4, A0A251L529, A0A2C9VY00, A0A2C9W0K5, A0A2C9W1I1
ATPase family AAA domain-containing protein 3, N-terminal, and RuvA domain 2-like: A0A2C9V044, A0A2C9V6C8, A0A2C9VED9, A0A2C9VT59, A0A2C9WCC8
Pyroglutamyl peptidase, and Acid phosphatase, plant: A0A251K801, A0A2C9UQB7, A0A2C9UZG7, A0A2C9VAW7, A0A2C9VGI7, A0A2C9VQF8
Mixed, incl. Transcriptional Regulation by E2F6, and Lysine-acetylated histone binding: A0A251JZH8, A0A251KXA9, A0A251L5N4, A0A2C9TZJ9, A0A2C9U210, A0A2C9U5W0, A0A2C9UA51, A0A2C9UBE0, A0A2C9UCN3, A0A2C9UEI8, A0A2C9UH75, A0A2C9UHW3, A0A2C9ULZ9, A0A2C9US01, A0A2C9US27, A0A2C9USS6, A0A2C9UST9, A0A2C9USW3, A0A2C9UU65, A0A2C9UV30, A0A2C9UVJ5, A0A2C9UXG2, A0A2C9V4W0, A0A2C9V576, A0A2C9V5D0, A0A2C9V6E9, A0A2C9V7E1, A0A2C9VAI9, A0A2C9VBU7, A0A2C9VCJ0, A0A2C9VCK4, A0A2C9VDC7, A0A2C9VDX2, A0A2C9VFS4, A0A2C9VHN0, A0A2C9VJQ6, A0A2C9VLE9, A0A2C9VPI5, A0A2C9VPN5, A0A2C9VQP9, A0A2C9VS98, A0A2C9VTK6, A0A2C9VUF7, A0A2C9VVM4, A0A2C9VZK9, A0A2C9W875, A0A2C9W9U8, A0A2C9WQ33
Mixed, incl. Transcriptional Regulation by E2F6, and Protein kinase CK2 complex: A0A251JZH8, A0A251KXA9, A0A251L5N4, A0A2C9TZJ9, A0A2C9U210, A0A2C9U5W0, A0A2C9UBE0, A0A2C9UEI8, A0A2C9UH75, A0A2C9UHW3, A0A2C9ULZ9, A0A2C9US01, A0A2C9US27, A0A2C9USS6, A0A2C9UST9, A0A2C9USW3, A0A2C9UV30, A0A2C9UVJ5, A0A2C9UXG2, A0A2C9V4W0, A0A2C9V5D0, A0A2C9V7E1, A0A2C9VBU7, A0A2C9VCJ0, A0A2C9VCK4, A0A2C9VDC7, A0A2C9VDX2, A0A2C9VFS4, A0A2C9VHN0, A0A2C9VJQ6, A0A2C9VLE9, A0A2C9VPI5, A0A2C9VPN5, A0A2C9VTK6, A0A2C9VUF7, A0A2C9VVM4, A0A2C9VZK9, A0A2C9W875, A0A2C9WQ33
Mixed, incl. Transcriptional Regulation by E2F6, and Protein kinase CK2 complex: A0A251JZH8, A0A251KXA9, A0A2C9TZJ9, A0A2C9U210, A0A2C9U5W0, A0A2C9UEI8, A0A2C9UHW3, A0A2C9US01, A0A2C9US27, A0A2C9USS6, A0A2C9UST9, A0A2C9USW3, A0A2C9UV30, A0A2C9UVJ5, A0A2C9V4W0, A0A2C9V5D0, A0A2C9V7E1, A0A2C9VBU7, A0A2C9VCJ0, A0A2C9VCK4, A0A2C9VDC7, A0A2C9VFS4, A0A2C9VHN0, A0A2C9VJQ6, A0A2C9VLE9, A0A2C9VPI5, A0A2C9VTK6, A0A2C9VUF7, A0A2C9VZK9, A0A2C9W875, A0A2C9WQ33
Mixed, incl. Transcriptional Regulation by E2F6, and Protein kinase CK2 complex: A0A251KXA9, A0A2C9U210, A0A2C9U5W0, A0A2C9UEI8, A0A2C9UHW3, A0A2C9US01, A0A2C9US27, A0A2C9USS6, A0A2C9UST9, A0A2C9USW3, A0A2C9UV30, A0A2C9UVJ5, A0A2C9V5D0, A0A2C9V7E1, A0A2C9VCJ0, A0A2C9VCK4, A0A2C9VDC7, A0A2C9VFS4, A0A2C9VHN0, A0A2C9VJQ6, A0A2C9VLE9, A0A2C9VTK6, A0A2C9VUF7, A0A2C9VZK9, A0A2C9W875, A0A2C9WQ33
Mixed, incl. Protein kinase CK2 complex, and E3 ubiquitin protein ligase DRIP1-like: A0A251KXA9, A0A2C9U210, A0A2C9U5W0, A0A2C9UEI8, A0A2C9UHW3, A0A2C9US01, A0A2C9US27, A0A2C9USS6, A0A2C9UST9, A0A2C9USW3, A0A2C9UV30, A0A2C9UVJ5, A0A2C9VCJ0, A0A2C9VDC7, A0A2C9VHN0, A0A2C9VLE9, A0A2C9VTK6, A0A2C9VUF7, A0A2C9VZK9, A0A2C9W875, A0A2C9WQ33
Protein kinase CK2 complex, and E3 ubiquitin protein ligase DRIP1-like: A0A2C9U5W0, A0A2C9UHW3, A0A2C9US01, A0A2C9US27, A0A2C9USW3, A0A2C9UV30, A0A2C9UVJ5, A0A2C9VCJ0, A0A2C9VTK6, A0A2C9VUF7, A0A2C9VZK9, A0A2C9W875, A0A2C9WQ33
E3 ubiquitin protein ligase DRIP1-like, and Putative E3 ubiquitin-protein ligase RING1a/b: A0A2C9US27, A0A2C9UV30, A0A2C9VCJ0, A0A2C9VUF7, A0A2C9WQ33
Protein kinase CK2 complex: A0A2C9U5W0, A0A2C9UHW3, A0A2C9USW3, A0A2C9UVJ5, A0A2C9VTK6, A0A2C9VZK9
NET domain, and Lupus La protein: A0A251JZH8, A0A2C9TZJ9, A0A2C9V4W0, A0A2C9VBU7, A0A2C9VPI5
Mixed, incl. Histone H3-K9 methyltransferase, plant, and Histone-lysine N-methyltransferase, SET2, plant: A0A251L5N4, A0A2C9UBE0, A0A2C9UH75, A0A2C9ULZ9, A0A2C9UXG2, A0A2C9VDX2, A0A2C9VPN5, A0A2C9VVM4
Mixed, incl. Potato inhibitor I family, and Alfin: A0A2C9UA51, A0A2C9UCN3, A0A2C9UU65, A0A2C9V576, A0A2C9V6E9, A0A2C9VAI9, A0A2C9VQP9
Mixed, incl. SAGA-type complex, and Fusaric acid resistance protein-like: MANES_S074500, MANES_S055900, MANES_S032100, MANES_S025500, A0A251JDB5, A0A251JT05, A0A251L5H5, A0A2C9U3N7, A0A2C9U6C9, A0A2C9U7T6, A0A2C9UBK3, A0A2C9UDA8, A0A2C9UDR4, A0A2C9UGS6, A0A2C9UH94, A0A2C9UHI4, A0A2C9UKY6, A0A2C9ULP9, A0A2C9UMY1, A0A2C9UQY1, A0A2C9USN4, A0A2C9UUL4, A0A2C9UVG4, A0A2C9UW10, A0A2C9UZH4, A0A2C9V029, A0A2C9V2E6, A0A2C9V4D8, A0A2C9V4U5, A0A2C9V4W3, A0A2C9V502, A0A2C9V5N5, A0A2C9V7X2, A0A2C9VB20, A0A2C9VBR4, A0A2C9VD30, A0A2C9VKL4, A0A2C9VKR9, A0A2C9VQK3, A0A2C9VVU5, A0A2C9VWC5, A0A2C9VX29, A0A2C9W157, A0A2C9W270, A0A2C9W2G3, A0A2C9W2T2, A0A2C9W2X7, A0A2C9W3L1, A0A2C9WA99, A0A2C9WCF5, A0A2C9WJ66, A0A2C9WNA5, A0A2C9WNX3, A0A2C9WNY8, A0A2C9WPD2
Mixed, incl. SAGA-type complex, and Fusaric acid resistance protein-like: MANES_S074500, MANES_S055900, MANES_S032100, MANES_S025500, A0A251JT05, A0A251L5H5, A0A2C9U3N7, A0A2C9U6C9, A0A2C9U7T6, A0A2C9UBK3, A0A2C9UDA8, A0A2C9UH94, A0A2C9UHI4, A0A2C9UKY6, A0A2C9ULP9, A0A2C9UMY1, A0A2C9UQY1, A0A2C9USN4, A0A2C9UUL4, A0A2C9UVG4, A0A2C9UW10, A0A2C9UZH4, A0A2C9V029, A0A2C9V4D8, A0A2C9V4U5, A0A2C9V4W3, A0A2C9V502, A0A2C9V5N5, A0A2C9V7X2, A0A2C9VB20, A0A2C9VBR4, A0A2C9VD30, A0A2C9VKL4, A0A2C9VKR9, A0A2C9VQK3, A0A2C9VVU5, A0A2C9VWC5, A0A2C9VX29, A0A2C9W157, A0A2C9W270, A0A2C9W2G3, A0A2C9W2T2, A0A2C9W2X7, A0A2C9W3L1, A0A2C9WA99, A0A2C9WJ66, A0A2C9WNA5, A0A2C9WNX3, A0A2C9WNY8, A0A2C9WPD2
Mixed, incl. SAGA-type complex, and Fusaric acid resistance protein-like: MANES_S055900, MANES_S032100, MANES_S025500, A0A251JT05, A0A251L5H5, A0A2C9U3N7, A0A2C9U7T6, A0A2C9UBK3, A0A2C9UDA8, A0A2C9UH94, A0A2C9UHI4, A0A2C9UKY6, A0A2C9UMY1, A0A2C9UQY1, A0A2C9USN4, A0A2C9UUL4, A0A2C9UVG4, A0A2C9UW10, A0A2C9UZH4, A0A2C9V029, A0A2C9V4D8, A0A2C9V4U5, A0A2C9V4W3, A0A2C9V502, A0A2C9V5N5, A0A2C9V7X2, A0A2C9VB20, A0A2C9VBR4, A0A2C9VD30, A0A2C9VKL4, A0A2C9VQK3, A0A2C9VVU5, A0A2C9VX29, A0A2C9W157, A0A2C9W270, A0A2C9W2G3, A0A2C9W2T2, A0A2C9W2X7, A0A2C9W3L1, A0A2C9WA99, A0A2C9WNA5, A0A2C9WNX3, A0A2C9WNY8, A0A2C9WPD2
SAGA-type complex, and Fusaric acid resistance protein-like: MANES_S032100, MANES_S025500, A0A251JT05, A0A251L5H5, A0A2C9U3N7, A0A2C9U7T6, A0A2C9UBK3, A0A2C9UDA8, A0A2C9UH94, A0A2C9UHI4, A0A2C9UKY6, A0A2C9UQY1, A0A2C9USN4, A0A2C9UUL4, A0A2C9UVG4, A0A2C9UW10, A0A2C9UZH4, A0A2C9V029, A0A2C9V4U5, A0A2C9V4W3, A0A2C9V5N5, A0A2C9V7X2, A0A2C9VB20, A0A2C9VBR4, A0A2C9VD30, A0A2C9VKL4, A0A2C9VQK3, A0A2C9VVU5, A0A2C9VX29, A0A2C9W157, A0A2C9W270, A0A2C9W2G3, A0A2C9W2T2, A0A2C9W2X7, A0A2C9W3L1, A0A2C9WA99, A0A2C9WNX3, A0A2C9WNY8, A0A2C9WPD2
SAGA-type complex, and Fusaric acid resistance protein-like: MANES_S032100, A0A251JT05, A0A251L5H5, A0A2C9U3N7, A0A2C9U7T6, A0A2C9UBK3, A0A2C9UDA8, A0A2C9UH94, A0A2C9UHI4, A0A2C9UKY6, A0A2C9UQY1, A0A2C9USN4, A0A2C9UVG4, A0A2C9UW10, A0A2C9UZH4, A0A2C9V029, A0A2C9V5N5, A0A2C9V7X2, A0A2C9VB20, A0A2C9VBR4, A0A2C9VD30, A0A2C9VQK3, A0A2C9VVU5, A0A2C9VX29, A0A2C9W157, A0A2C9W270, A0A2C9W2G3, A0A2C9W2T2, A0A2C9W2X7, A0A2C9W3L1, A0A2C9WA99, A0A2C9WNX3, A0A2C9WNY8, A0A2C9WPD2
Mixed, incl. Fusaric acid resistance protein-like, and SAGA-type complex: A0A2C9U3N7, A0A2C9U7T6, A0A2C9UBK3, A0A2C9UH94, A0A2C9UHI4, A0A2C9UKY6, A0A2C9USN4, A0A2C9UW10, A0A2C9V029, A0A2C9V7X2, A0A2C9VB20, A0A2C9VBR4, A0A2C9VD30, A0A2C9VVU5, A0A2C9VX29, A0A2C9W270, A0A2C9W2G3, A0A2C9W2X7, A0A2C9W3L1, A0A2C9WNX3, A0A2C9WPD2
Mixed, incl. SAGA-type complex, and Transcriptional adaptor 2: A0A2C9U3N7, A0A2C9U7T6, A0A2C9UBK3, A0A2C9UH94, A0A2C9UHI4, A0A2C9UKY6, A0A2C9USN4, A0A2C9UW10, A0A2C9VB20, A0A2C9VBR4, A0A2C9VVU5, A0A2C9VX29, A0A2C9W2X7, A0A2C9W3L1, A0A2C9WNX3, A0A2C9WPD2
Mixed, incl. DUBm complex, and SGF29 tudor-like domain: A0A2C9U3N7, A0A2C9U7T6, A0A2C9UBK3, A0A2C9UH94, A0A2C9UHI4, A0A2C9UKY6, A0A2C9USN4, A0A2C9UW10, A0A2C9VB20, A0A2C9VVU5, A0A2C9VX29
Mixed, incl. DUBm complex, and SGF29 tudor-like domain: A0A2C9U3N7, A0A2C9U7T6, A0A2C9UBK3, A0A2C9USN4, A0A2C9UW10, A0A2C9VX29
Mixed, incl. SGF29 tudor-like domain, and Transcriptional adaptor 2: A0A2C9UH94, A0A2C9UHI4, A0A2C9UKY6, A0A2C9VB20, A0A2C9VVU5
Transcriptional regulator of RNA polII, SAGA, subunit, and PHL domain: MANES_S032100, A0A251JT05, A0A251L5H5, A0A2C9UDA8, A0A2C9UQY1, A0A2C9UVG4, A0A2C9UZH4, A0A2C9V5N5, A0A2C9VQK3, A0A2C9W157, A0A2C9W2T2
PHL domain, and Transcriptional regulator of RNA polII, SAGA, subunit: MANES_S032100, A0A2C9UVG4, A0A2C9UZH4, A0A2C9VQK3, A0A2C9W2T2
Mixed, incl. Cell adhesion molecule binding, and Protein DA1: MANES_S015500, A0A251JNN1, A0A2C9U0Z5, A0A2C9U7K4, A0A2C9U7L6, A0A2C9U7Q6, A0A2C9UDE6, A0A2C9UDH5, A0A2C9UFK3, A0A2C9UKX2, A0A2C9UKY7, A0A2C9UM13, A0A2C9UQM3, A0A2C9UTB6, A0A2C9UXR3, A0A2C9V1Q6, A0A2C9V3T6, A0A2C9VKP4, A0A2C9VV59, A0A2C9VWW7, A0A2C9VZR4, A0A2C9W5L1, A0A2C9W775
Cell adhesion molecule binding, and Protein DA1: A0A251JNN1, A0A2C9U0Z5, A0A2C9U7K4, A0A2C9U7L6, A0A2C9U7Q6, A0A2C9UDE6, A0A2C9UDH5, A0A2C9UFK3, A0A2C9UM13, A0A2C9UTB6, A0A2C9V1Q6, A0A2C9V3T6, A0A2C9VKP4, A0A2C9VV59, A0A2C9VWW7, A0A2C9VZR4, A0A2C9W775
Cell adhesion molecule binding, and Protein DA1: A0A251JNN1, A0A2C9U0Z5, A0A2C9U7K4, A0A2C9U7L6, A0A2C9U7Q6, A0A2C9UDH5, A0A2C9UFK3, A0A2C9UTB6, A0A2C9V3T6, A0A2C9VKP4, A0A2C9VWW7, A0A2C9W775
Uncharacterised conserved protein UCP015417, vWA, and Tripartite DENN domain: A0A2C9V076, A0A2C9VC01, A0A2C9VDI4, A0A2C9VX77, A0A2C9VXI2
